Organism: Sebaldella termitidis ATCC 33386. Proteins placed by automatic annotation (unreviewed entries).

Sub-pathway: S-adenosyl-L-methionine from L-methionine
Step 1 of 1: methionine adenosyltransferase (EC 2.5.1.6). Genes: metK (Sterm_1727, D1AIK1)
  L-methionine + ATP + H2O = S-adenosyl-L-methionine + phosphate + diphosphate [RHEA:21080]

Pathway: S-adenosyl-L-methionine biosynthesis (amino-acid biosynthesis) in Sebaldella termitidis ATCC 33386.
